AMP biosynthesis via de novo pathway in Psychroflexus sediminis

Class: Purine metabolism. Proteins placed by automatic annotation (unreviewed entries).

Sub-pathway: AMP from IMP
Step 1 of 2: adenylosuccinate synthase (EC 6.3.4.4). Genes: purA (SAMN04488027_1049, A0A1G7VN95)
  IMP + L-aspartate + GTP = N(6)-(1,2-dicarboxyethyl)-AMP + GDP + phosphate + 2 H(+) [RHEA:15753]
Step 2 of 2: adenylosuccinate lyase (EC 4.3.2.2). Genes: SAMN04488027_108112 (A0A1G7XHE6)
  (2S)-2-[5-amino-1-(5-phospho-beta-D-ribosyl)imidazole-4-carboxamido]succinate = 5-amino-1-(5-phospho-beta-D-ribosyl)imidazole-4-carboxamide + fumarate [RHEA:23920]
  N(6)-(1,2-dicarboxyethyl)-AMP = fumarate + AMP [RHEA:16853]
